Zeatin biosynthesis in Micromonospora sp. (strain L5)
Subsystem of Path2Models BMID000000140699, a genome-scale metabolic model of Micromonospora sp. (strain L5). It holds 1 reaction and 1 gene.
The model assigns no subsystems; reactions are grouped by the KEGG pathway of their KEGG reaction, so a group may be only a fragment of its pathway. Arrows are two-way because the pipeline did not curate directions.

reaction | equation | compartment | EC | gene rule | PMID
MNXR59223_i: delta2-isopentenyl-diphosphate:tRNA isopentenyltransferase | Dimethylallyl diphosphate + polynucleotide ⇌ diphosphate(3-) + tRNA containing 6-isopentenyladenosine | intracellular | 2.5.1.75, 2.5.1.8 | ML5_1810 | -